Pathway: Mycolic acid biosynthesis - Anoxybacillus gonensis
KEGG pathway agn00074
Organism: Anoxybacillus gonensis (Prokaryotes > Bacteria > Bacilli > Anoxybacillus)
Projected from a reference pathway through KEGG orthologs, so not all of it need apply to this organism.
Only part of this genome's gene assignments is listed here.
Class: Metabolism > Lipid metabolism

Reactions:
  Malonyl-CoA + Acyl-carrier protein => Malonyl-[acyl-carrier protein]. Malonyl-CoA + Acyl-carrier protein <=> CoA + Malonyl-[acyl-carrier protein] (R01626, EC 2.3.1.39). Catalysed by [acyl-carrier-protein] S-malonyltransferase: AFK25_05510.
  Apo-[acyl-carrier protein] => Acyl-carrier protein. CoA + Apo-[acyl-carrier protein] <=> Adenosine 3',5'-bisphosphate + Acyl-carrier protein (R01625, EC 2.7.8.7). Catalysed by holo-[acyl-carrier protein] synthase: AFK25_01085.
